Organism: Rhodomicrobium vannielii ATCC 17100, genome GCF_000166055.1 (Alphaproteobacteria); 3 of 4 orthologous groups of one pathway present.

- ProB, Glutamate 5-kinase (COG0263; EC 2.7.2.11): RVAN_RS01185 (WP_013417931.1, 389 aa)
  L-glutamate + ATP = L-glutamyl 5-phosphate + ADP
- ProA, Gamma-glutamyl phosphate reductase (COG0014; EC 1.2.1.41): RVAN_RS01195 (WP_013417933.1, 432 aa)
  L-glutamate 5-semialdehyde + phosphate + NADP(+) = L-glutamyl 5-phosphate + NADPH + H(+)
- ProC, Pyrroline-5-carboxylate reductase (COG0345; EC 1.5.1.2): RVAN_RS09330 (WP_041787424.1, 270 aa)
  (1) L-proline + NAD(+) = (S)-1-pyrroline-5-carboxylate + NADH + 2 H(+). (2) L-proline + NADP(+) = (S)-1-pyrroline-5-carboxylate + NADPH + 2 H(+)
Not found in this genome: OCDMu (COG2423)

Pathway or system: Proline biosynthesis.
